Adenosylcobalamin biosynthesis in Desulfovibrio psychrotolerans

Class: Cofactor biosynthesis. Proteins placed by automatic annotation (unreviewed entries).

Sub-pathway: cob(II)yrinate a,c-diamide from sirohydrochlorin (anaerobic route)
Step 6 of 10: cobalt-precorrin-5B (C(1))-methyltransferase (EC 2.1.1.195). Genes: cbiD (DSM19430T_18190, A0A7J0BVF1)
  Co-precorrin-5B + S-adenosyl-L-methionine = Co-precorrin-6A + S-adenosyl-L-homocysteine [RHEA:26285]
Step 10 of 10: cobyrinate a,c-diamide synthase (glutamine-hydrolyzing) (EC 6.3.5.11). Genes: cbiA (DSM19430T_09810, A0A7J0BRF2), cobB-1 (DSM19430T_10250, A0A7J0BT35)
  cob(II)yrinate + 2 L-glutamine + 2 ATP + 2 H2O = cob(II)yrinate a,c diamide + 2 L-glutamate + 2 ADP + 2 phosphate + 2 H(+) [RHEA:26289]

Sub-pathway: adenosylcobalamin from cob(II)yrinate a,c-diamide
Step 2 of 7: corrinoid adenosyltransferase (EC 2.5.1.17). Genes: cobO (DSM19430T_00200, A0A7J0BNS2)
  2 cob(II)yrinate a,c diamide + reduced [electron-transfer flavoprotein] + 2 ATP = 2 adenosylcob(III)yrinate a,c-diamide + 2 triphosphate + oxidized [electron-transfer flavoprotein] + 3 H(+) [RHEA:11528]
  2 cob(II)alamin + reduced [electron-transfer flavoprotein] + 2 ATP = 2 adenosylcob(III)alamin + 2 triphosphate + oxidized [electron-transfer flavoprotein] + 3 H(+) [RHEA:28671]
Step 5 of 7: adenosylcobinamide-phosphate guanylyltransferase (EC 2.7.7.62); adenosylcobinamide kinase (EC 2.7.1.156). Genes: cobU (DSM19430T_24350, A0A7J0BX51)
  adenosylcob(III)inamide phosphate + GTP + H(+) = adenosylcob(III)inamide-GDP + diphosphate [RHEA:22712]
  adenosylcob(III)inamide + GTP = adenosylcob(III)inamide phosphate + GDP + H(+) [RHEA:15765]
  adenosylcob(III)inamide + ATP = adenosylcob(III)inamide phosphate + ADP + H(+) [RHEA:15769]
Step 7 of 7: adenosylcobinamide-GDP ribazoletransferase (EC 2.7.8.26). Genes: cobS (DSM19430T_17840, A0A7J0BTQ5)
  alpha-ribazole + adenosylcob(III)inamide-GDP = adenosylcob(III)alamin + GMP + H(+) [RHEA:16049]
  alpha-ribazole 5'-phosphate + adenosylcob(III)inamide-GDP = adenosylcob(III)alamin 5'-phosphate + GMP + H(+) [RHEA:23560]

Not placed at a step:
Other members. Genes: cobQ (DSM19430T_06020, A0A7J0BQI7), cobH (DSM19430T_09800, A0A7J0BRG0), cobJ (DSM19430T_10330, A0A7J0BRN6), cobD (DSM19430T_05690, A0A7J0BRV3), cobI (DSM19430T_14800, A0A7J0BSV4), cobL (DSM19430T_18200, A0A7J0BTT3), DSM19430T_18210 (A0A7J0BTU0)
